Target: Zic3
Organism: Mus musculus (translated from human by orthology)
Identifier: Q62521
Protein name: Zinc finger protein ZIC 3

Regulation collected from pathway and interaction resources:
1. Signalling regulators without a cited paper, each activates Zic3: Inhbe [Wang]
2. Meis1 (Homeobox protein Meis1) induces transcription of Zic3 [ExTRI, NTNU.Curated; PMID 16631621]
3. Pbx1 (Pre-B-cell leukemia transcription factor 1) induces transcription of Zic3 [ExTRI, NTNU.Curated; PMID 16631621]